A KEGG organism pathway
Organism: Candidatus Thiothrix sulfatifontis (Prokaryotes > Bacteria > other Gammaproteobacteria > Thiothrix)
Projected from a reference pathway through KEGG orthologs, so not all of it need apply to this organism.
Only part of this genome's gene assignments is listed here.

[Reaction sequence 1 (genes listed for only part of it)]
(1) L-Glutamate => L-Glutamyl 5-phosphate. ATP + L-Glutamate <=> ADP + L-Glutamyl 5-phosphate (R00239, EC 2.7.2.11). Catalysed by glutamate 5-kinase: proB (L3K52_01845).
(2) L-Glutamyl 5-phosphate => L-Glutamate 5-semialdehyde. Reaction R03313.
(3) L-Glutamate 5-semialdehyde <=> (S)-1-Pyrroline-5-carboxylate. L-Glutamate 5-semialdehyde <=> (S)-1-Pyrroline-5-carboxylate + H2O (R03314). Non-enzymatic.
(4) (S)-1-Pyrroline-5-carboxylate <=> L-Proline. L-Proline + NADP+ <=> (S)-1-Pyrroline-5-carboxylate + NADPH + H+ (R01251, EC 1.5.1.2). Catalysed by pyrroline-5-carboxylate reductase: proC (L3K52_01380).

[Reaction sequence 2 (genes listed for only part of it)]
(1) L-Arginine => Agmatine. L-Arginine <=> Agmatine + CO2 (R00566, EC 4.1.1.19). Catalysed by arginine decarboxylase: speA (L3K52_00400).
(2) Agmatine => Putrescine. Reaction R01157.
(3) New starting compound: S-Adenosyl-L-methionine => S-Adenosylmethioninamine. S-Adenosyl-L-methionine + H+ <=> S-Adenosylmethioninamine + CO2 (R00178, EC 4.1.1.50). Catalysed by S-adenosylmethionine decarboxylase: speD (L3K52_01920).
(4) S-Adenosylmethioninamine + Putrescine => Spermidine. S-Adenosylmethioninamine + Putrescine <=> 5'-Methylthioadenosine + Spermidine (R01920, EC 2.5.1.16). Catalysed by spermidine synthase: speE (L3K52_02725).

[Further reactions]
(S)-1-Pyrroline-5-carboxylate <=> L-Proline. L-Proline + NAD+ <=> (S)-1-Pyrroline-5-carboxylate + NADH + H+ (R01248, EC 1.5.1.2). Catalysed by pyrroline-5-carboxylate reductase: proC.
L-1-Pyrroline-3-hydroxy-5-carboxylate => Hydroxyproline. Hydroxyproline + NAD+ <=> L-1-Pyrroline-3-hydroxy-5-carboxylate + NADH + H+ (R03291, EC 1.5.1.2). Catalysed by pyrroline-5-carboxylate reductase: proC.
L-1-Pyrroline-3-hydroxy-5-carboxylate => Hydroxyproline. Hydroxyproline + NADP+ <=> L-1-Pyrroline-3-hydroxy-5-carboxylate + NADPH + H+ (R03293, EC 1.5.1.2). Catalysed by pyrroline-5-carboxylate reductase: proC.
L-erythro-4-Hydroxyglutamate => (4R)-4-Hydroxy-2-oxoglutarate. L-erythro-4-Hydroxyglutamate + 2-Oxoglutarate <=> (4R)-4-Hydroxy-2-oxoglutarate + L-Glutamate (R05052, EC 2.6.1.1). Catalysed by aspartate aminotransferase: L3K52_11185.
Peptide => L-Proline. Peptide + H2O <=> L-Proline + Peptide (R00135, EC 3.4.11.5). Catalysed by proline iminopeptidase: pip (L3K52_04995).

This pathway is Arginine and proline metabolism - Candidatus Thiothrix sulfatifontis.
KEGG pathway tsj00330
Class: Metabolism > Amino acid metabolism

[Modules complete in this genome]
Proline biosynthesis, glutamate => proline (M00015)
